One subsystem of EMBL GEMs Lactobacillus harbinensis DSM 16991, a genome-scale metabolic model of Lactobacillus harbinensis DSM 16991: 4 reactions and 1 gene.
The model file names no subsystems; reactions are grouped by the subsystem or pathway that their identifiers have in BiGG, VMH, KEGG or MetaCyc, so a group may be only a fragment of its pathway.

reaction | equation | compartment | EC | gene rule | PMID
4 carboxy 2 hydroxymuconate 6 semialdehyde dehydrogenase | H2O + NAD+ + 2-Hydroxy-5-carboxymethylmuconate-Semialdehyde → 2 H+ + NADH + 5-Carboxymethyl-2-hydroxymuconate | cytosol | 1.2.1.60 | - | -
5 carboxymethyl 2 hydroxymuconate delta isomerase | 5-Carboxymethyl-2-hydroxymuconate → 5-Carboxy-2-oxohept-3-enedioate | cytosol | 5.3.3.10 | - | -
2-hydroxyhepta-2,4-diene-1,7-dioate isomerase | 2-Hydroxyhepta-2-4-dienedioate ⇌ 2-Oxohept-3-ene-1,7-dioate | cytosol | - | WP_027828893.1 | -
2-oxo-hept-3-ene-1,7-dioate hydratase | H2O + 2-Oxohept-3-ene-1,7-dioate → 2,4-Dihydroxyhept-2-enedioate | cytosol | 4.2.1.- | - | -

Subsystem: Tyrosine metabolism